Pathway: Virion - Lassa virus and SFTS virus - Dipodomys merriami (Merriam's kangaroo rat)
KEGG pathway dmer03273
Organism: Dipodomys merriami (Merriam's kangaroo rat) (Eukaryotes > Animals > Mammals > Rodents)
Genes are placed on KEGG's reference pathway by orthology. The organism may not use every step.
Only part of this genome's gene assignments is listed here.
Class: Genetic Information Processing > Information processing in viruses

Genes:
* 138815846: dystroglycan 1 [K06265]
* Tfrc (138832265): transferrin receptor [K06503]
* Cd209 (138813438): CD209 antigen [K06563]
* 138813439: CD209 antigen-like protein E [K06563]
* Myh14 (138812763): myosin-14 isoform X1 [K10352]
* Pcdh9 (138814066): protocadherin delta 1 [K16498]
* Pcdh20 (138814310): protocadherin delta 1 [K16498]
* Pcdh7 (138820737): protocadherin delta 1 [K16498]
* Pcdh1 (138837451): protocadherin delta 1 [K16498]
* 138839469: protocadherin delta 1 [K16498]
